Amino acid metabolism > amino acid degradation > proline degradation > delta-1-pyrroline-5-carboxylate dehydrogenase *(P5CDH)
Solanum tuberosum, MapMan bin assignment (Mercator4 v7, UniTato)

Identifier: 4.6.3.2
Parent bin: Amino acid metabolism > amino acid degradation > proline degradation

Genes assigned to this bin (1):
- Soltu.DM.06G026110
